Organism: Cucumis sativus
Source: MapMan bin assignment (MapMan store resource 536)

Genes assigned to this bin (3):
- csav3_2g002490
- csav3_1g009790
- csav3_1g030920

MapMan bin: Lipid metabolism > fatty acid metabolism > plastidial fatty acid synthase (ptFAS) system > termination of fatty acid chains > palmitoyl-ACP thioesterase (FATB)
Identifier: 5.1.4.7.2
Parent bin: Lipid metabolism > fatty acid metabolism > plastidial fatty acid synthase (ptFAS) system > termination of fatty acid chains
